Pathway: Lysine biosynthesis - Candidatus Vidania fulgoroideorum
KEGG pathway vfg00300
Organism: Candidatus Vidania fulgoroideorum (Prokaryotes > Bacteria > Betaproteobacteria > Vidania)
Genes are placed on KEGG's reference pathway by orthology. The organism may not use every step.
Only part of this genome's gene assignments is listed here.
Class: Metabolism > Amino acid metabolism

## Lysine biosynthesis, succinyl-DAP pathway, aspartate => lysine (module M00016, complete in this genome)
1. L-Aspartate => 4-Phospho-L-aspartate. ATP + L-Aspartate <=> ADP + 4-Phospho-L-aspartate (R00480, EC 2.7.2.4). Catalysed by aspartate kinase: C9I84_037.
2. 4-Phospho-L-aspartate => L-Aspartate 4-semialdehyde. L-Aspartate 4-semialdehyde + Orthophosphate + NADP+ <=> 4-Phospho-L-aspartate + NADPH + H+ (R02291, EC 1.2.1.11). Catalysed by aspartate-semialdehyde dehydrogenase: C9I84_065.
3. L-Aspartate 4-semialdehyde => (2S,4S)-4-Hydroxy-2,3,4,5-tetrahydrodipicolinate. L-Aspartate 4-semialdehyde + Pyruvate <=> (2S,4S)-4-Hydroxy-2,3,4,5-tetrahydrodipicolinate + H2O (R10147, EC 4.3.3.7). Catalysed by 4-hydroxy-tetrahydrodipicolinate synthase: C9I84_035.
4. (2S,4S)-4-Hydroxy-2,3,4,5-tetrahydrodipicolinate => 2,3,4,5-Tetrahydrodipicolinate. 2,3,4,5-Tetrahydrodipicolinate + NAD+ + H2O <=> (2S,4S)-4-Hydroxy-2,3,4,5-tetrahydrodipicolinate + NADH + H+ (R04198, EC 1.17.1.8). Catalysed by 4-hydroxy-tetrahydrodipicolinate reductase: C9I84_139. Alternatively: 2,3,4,5-Tetrahydrodipicolinate + NADP+ + H2O <=> (2S,4S)-4-Hydroxy-2,3,4,5-tetrahydrodipicolinate + NADPH + H+ (R04199, EC 1.17.1.8). Catalysed by 4-hydroxy-tetrahydrodipicolinate reductase: C9I84_139.
5. 2,3,4,5-Tetrahydrodipicolinate => N-Succinyl-2-L-amino-6-oxoheptanedioate. Succinyl-CoA + 2,3,4,5-Tetrahydrodipicolinate + H2O <=> CoA + N-Succinyl-2-L-amino-6-oxoheptanedioate (R04365, EC 2.3.1.117). Catalysed by 2,3,4,5-tetrahydropyridine-2,6-dicarboxylate N-succinyltransferase: C9I84_114.
6. N-Succinyl-2-L-amino-6-oxoheptanedioate <=> N-Succinyl-LL-2,6-diaminoheptanedioate. N-Succinyl-LL-2,6-diaminoheptanedioate + 2-Oxoglutarate <=> N-Succinyl-2-L-amino-6-oxoheptanedioate + L-Glutamate (R04475, EC 2.6.1.17). Catalysed by N-succinyldiaminopimelate aminotransferase: C9I84_113.
7. N-Succinyl-LL-2,6-diaminoheptanedioate => LL-2,6-Diaminoheptanedioate. N-Succinyl-LL-2,6-diaminoheptanedioate + H2O <=> Succinate + LL-2,6-Diaminoheptanedioate (R02734, EC 3.5.1.18). Catalysed by succinyl-diaminopimelate desuccinylase: C9I84_115.
8. LL-2,6-Diaminoheptanedioate <=> meso-2,6-Diaminoheptanedioate (R02735, EC 5.1.1.7). Catalysed by diaminopimelate epimerase: C9I84_021.
9. meso-2,6-Diaminoheptanedioate => L-Lysine. meso-2,6-Diaminoheptanedioate <=> L-Lysine + CO2 (R00451, EC 4.1.1.20). Catalysed by diaminopimelate decarboxylase: C9I84_179.

## Further reactions
* L-Homoserine <=> L-Aspartate 4-semialdehyde. L-Homoserine + NAD+ <=> L-Aspartate 4-semialdehyde + NADH + H+ (R01773, EC 1.1.1.3). Catalysed by homoserine dehydrogenase: C9I84_117.
* L-Homoserine <=> L-Aspartate 4-semialdehyde. L-Homoserine + NADP+ <=> L-Aspartate 4-semialdehyde + NADPH + H+ (R01775, EC 1.1.1.3). Catalysed by homoserine dehydrogenase: C9I84_117.

## Modules complete in this genome
* Lysine biosynthesis, succinyl-DAP pathway, aspartate => lysine (M00016)
